# Ribosome biogenesis in eukaryotes - Magnolia sinica
KEGG pathway msin03008
Organism: Magnolia sinica (Eukaryotes > Plants > other Core angiosperms > Magnolia family)
Derived from the reference map by orthology, which does not show that the pathway is active here.
Class: Genetic Information Processing > Translation

## Genes
131248083: casein kinase II subunit beta-1-like isoform X1 [K03115]
131239209: putative casein kinase II subunit beta-4 isoform X1 [K03115]
131233543: casein kinase II subunit beta-1-like isoform X1 [K03115]
131246480: putative casein kinase II subunit beta-4 isoform X1 [K03115]
131218985: casein kinase II subunit alpha-like isoform X1 [K03097; EC 2.7.11.1]
131219005: casein kinase II subunit alpha-2 isoform X1 [K03097; EC 2.7.11.1]
131229883: casein kinase II subunit alpha-2 isoform X1 [K03097; EC 2.7.11.1]
131255639: uncharacterized protein LOC131255639 isoform X1 [K14544]
131257988: uncharacterized protein LOC131257988 isoform X1 [K14545]
131223236: uncharacterized protein LOC131223236 isoform X1 [K14546]
131230891: uncharacterized protein LOC131230891 isoform X1 [K14546]
131228540: LOW QUALITY PROTEIN: WD repeat-containing protein PCN-like [K14548]
131249070: protein SLOW WALKER 1 [K14549]
131233979: uncharacterized protein At3g06530 isoform X1 [K14550]
131246570: uncharacterized protein LOC131246570 isoform X1 [K14552]
131251482: U3 small nucleolar RNA-associated protein 18 homolog [K14553]
131217614: U3 small nucleolar RNA-associated protein 21 homolog isoform X1 [K14554]
131232598: protein TORMOZ EMBRYO DEFECTIVE [K14555]
131231393: uncharacterized protein LOC131231393 isoform X1 [K14556]
131240736: uncharacterized protein LOC131240736 [K14557]
131222980: periodic tryptophan protein 2 [K14558]
131234436: M phase phosphoprotein 10 [K14559]
131258122: uncharacterized protein LOC131258122 [K14560]
131226772: uncharacterized protein LOC131226772 [K14561]
131230396: rRNA 2'-O-methyltransferase fibrillarin 1-like [K14563; EC 2.1.1.-]
131226726: nucleolar protein 56-like [K14564]
131246311: nucleolar protein 56-like [K14564]
131219099: probable nucleolar protein 5-2 [K14565]
131219102: probable nucleolar protein 5-2 [K14565]
131220738: probable nucleolar protein 5-2 [K14565]
131220795: uncharacterized protein LOC131220795 [K12845]
131244790: uncharacterized protein LOC131244790 [K12845]
131246485: H/ACA ribonucleoprotein complex subunit 4-like [K11131; EC 5.4.99.-]
131246488: H/ACA ribonucleoprotein complex subunit 4-like [K11131; EC 5.4.99.-]
131257989: H/ACA ribonucleoprotein complex subunit 2-like protein [K11129]
131249294: putative H/ACA ribonucleoprotein complex subunit 1-like protein 1 [K11128]
131219556: H/ACA ribonucleoprotein complex subunit 3-like protein [K11130]
131240401: H/ACA ribonucleoprotein complex subunit 3-like protein [K11130]
131245113: uncharacterized protein LOC131245113 [K14566]
131231473: uncharacterized protein C57A7.06 [K14567]
131237761: uncharacterized protein LOC131237761 [K14568; EC 2.1.1.260]
131232437: uncharacterized protein LOC131232437 [K14569]
131253930: RNA cytidine acetyltransferase 2-like [K14521; EC 2.3.1.-]
131253017: probable RNA 3'-terminal phosphate cyclase-like protein [K11108]
131230289: ribonucleases P/MRP protein subunit POP1 isoform X1 [K01164; EC 3.1.26.5]
131226739: ribonuclease MRP protein subunit POP4 isoform X1 [K03538; EC 3.1.26.5]
131248740: probable ribonuclease P/MRP protein subunit POP5 [K03537; EC 3.1.26.5]
131253107: uncharacterized protein LOC131253107 isoform X1 [K03539; EC 3.1.26.5]
131236539: small RNA degrading nuclease 5 isoform X1 [K14570; EC 3.1.-.-]
131228501: small RNA degrading nuclease 3-like isoform X1 [K14570; EC 3.1.-.-]
131228505: small RNA degrading nuclease 1-like isoform X1 [K14570; EC 3.1.-.-]
131228824: small RNA degrading nuclease 3-like [K14570; EC 3.1.-.-]
131243099: oligoribonuclease [K13288; EC 3.1.-.-]
131237317: 5'-3' exoribonuclease 3-like isoform X1 [K12619; EC 3.1.13.-]
131231985: 5'-3' exoribonuclease 3-like [K12619; EC 3.1.13.-]
131233907: 5'-3' exoribonuclease 3-like isoform X1 [K12619; EC 3.1.13.-]
131235544: nucleolar GTP-binding protein 1-like [K06943]
131248128: uncharacterized protein LOC131248128 isoform X1 [K06943]
131226277: nuclear/nucleolar GTPase 2 [K14537]
131239607: guanine nucleotide-binding protein-like NSN1 [K14538]
131245180: guanine nucleotide-binding protein-like NSN1 [K14538]
131245318: cell division control protein 48 homolog C isoform X1 [K14571]
131225561: midasin isoform X1 [K14572]
131236450: uncharacterized protein LOC131236450 isoform X1 [K14573]
131230652: RNA-binding NOB1-like protein [K11883]
131220346: GTP-binding nuclear protein Ran1B-like [K07936]
131223251: GTP-binding nuclear protein Ran1B-like [K07936]
131223252: GTP-binding nuclear protein Ran1B [K07936]
131224917: uncharacterized protein LOC131224917 [K07936]
131255728: GTP-binding nuclear protein Ran1B-like [K07936]
131255784: GTP-binding nuclear protein Ran1B-like [K07936]
131221319: protein EXPORTIN 1A-like [K14290]
131240000: protein EXPORTIN 1A [K14290]
131232250: uncharacterized protein LOC131232250 [K07562]
131228050: eukaryotic translation initiation factor 6-2-like [K03264]
131228626: eukaryotic translation initiation factor 6-2 [K03264]
131242615: uncharacterized protein LOC131242615 [K14574]
131232596: uncharacterized protein LOC131232596 [K14536; EC 3.6.5.-]
131248809: GTPase LSG1-2 [K14539; EC 3.6.1.-]
131231934: adenylate kinase isoenzyme 6 homolog [K18532; EC 2.7.4.3]
131239498: uncharacterized protein LOC131239498 isoform X1 [K07178; EC 2.7.11.1]
131240294: uncharacterized protein LOC131240294 [K07179; EC 2.7.11.1]
